1588748.4 (emmamglass/ProbioticsAndWomensHealth): Pyrimidine metabolism
Organism: Megasphaera hutchinsoni
53 reactions and 33 genes.
The model file names no subsystems; reactions are grouped by the subsystem or pathway that their identifiers have in BiGG, VMH, KEGG or MetaCyc, so a group may be only a fragment of its pathway.
Gene identifiers with a prefix, such as loki:Lokiarch_40350, appear to be sequence matches in KEGG and can belong to other species.

1. 5-Methylcytosine aminohydrolase (rxn01025_c), EC 3.5.4.1
   5-Methylcytosine + H2O + H+ <=> Thymine + NH3  (cytosol)
   Genes: loki:Lokiarch_40350

2. Thymidine:Phosphate Deoxy-Alpha-D-Ribosyltransferase (rxn01146_c), EC 2.4.2.2, 2.4.2.4
   Thymidine + Phosphate <=> deoxyribose-1-phosphate + Thymine  (cytosol)
   Genes: mhw:ACT01_07275

3. deoxyuridine:orthophosphate 2-deoxy-D-ribosyltransferase (rxn01799_c), EC 2.4.2.1, 2.4.2.23, 2.4.2.3
   Deoxyuridine + Phosphate <=> Uracil + deoxyribose-1-phosphate  (cytosol)
   Genes: med:MELS_1150 or mhw:ACT01_07275

4. UMP diphosphorylase (rxn29942_c), EC 2.4.2.9
   Uracil + PRPP => PPi + H+ + UMP  (cytosol)
   Genes: meg:DKB62_08585 or med:MELS_2191

5. Ump Kinase (rxn32095_c), EC 2.7.4.14, 2.7.4.22, 2.7.4.4
   UMP + ATP + H+ <=> UDP + ADP  (cytosol)
   Genes: mhw:ACT01_01365 or meg:DKB62_00570

6. ITP:uridine 5'-phosphotransferase (rxn00715_c), EC 2.7.1.48
   ITP + Uridine <=> IDP + H+ + UMP  (cytosol)
   Genes: meg:DKB62_02930

7. ITP:cytidine 5'-phosphotransferase (rxn00707_c), EC 2.7.1.48
   ITP + Cytidine <=> CMP + H+ + IDP  (cytosol)
   Genes: meg:DKB62_02930

8. dUTP:uridine 5'-phosphotransferase (rxn01679_c), EC 2.7.1.48
   dUTP + Uridine <=> dUDP + H+ + UMP  (cytosol)
   Genes: meg:DKB62_02930

9. dGTP:uridine 5'-phosphotransferase (rxn01370_c), EC 2.7.1.48
   dGTP + Uridine <=> dGDP + H+ + UMP  (cytosol)
   Genes: meg:DKB62_02930

10. GTP:uridine 5'-phosphotransferase (rxn38833_c), EC 2.7.1.48
   GTP + Uridine <=> GDP + H+ + UMP  (cytosol)
   Genes: meg:DKB62_02930

11. UTP:uridine 5'-phosphotransferase (rxn00712_c), EC 2.7.1.48
   UTP + Uridine <=> UDP + H+ + UMP  (cytosol)
   Genes: meg:DKB62_02930

12. dCTP:uridine 5'-phosphotransferase (rxn01674_c), EC 2.7.1.48
   Uridine + dCTP <=> H+ + UMP + dCDP  (cytosol)
   Genes: meg:DKB62_02930

13. dTTP:uridine 5'-phosphotransferase (rxn01516_c), EC 2.7.1.48
   Uridine + TTP <=> H+ + UMP + dTDP  (cytosol)
   Genes: meg:DKB62_02930

14. ATP:uridine 5'-phosphotransferase (rxn38831_c), EC 2.7.1.48
   ATP + Uridine <=> ADP + H+ + UMP  (cytosol)
   Genes: meg:DKB62_02930

15. dATP:uridine 5'-phosphotransferase (rxn01129_c), EC 2.7.1.48
   dATP + Uridine <=> H+ + UMP + dADP  (cytosol)
   Genes: meg:DKB62_02930

16. Rxnqt-4150 (rxn31059_c), EC 3.1.3.5
   H2O + UMP => Phosphate + Uridine  (cytosol)
   Genes: bpf:BpOF4_05935 or meg:DKB62_04520

17. Uridine:Phosphate Alpha-D-Ribosyltransferase (rxn01366_c), EC 2.4.2.2, 2.4.2.3
   Phosphate + Uridine <=> Uracil + Ribose 1-phosphate  (cytosol)
   Genes: mhw:ACT01_07275

18. Cytidine:orthophosphate alpha-D-ribosyltransferase (rxn01648_c), EC 2.4.2.2
   Cytosine + Ribose 1-phosphate => Phosphate + Cytidine  (cytosol)
   Genes: mhw:ACT01_07275

19. dCTP:cytidine 5'-phosphotransferase (rxn01705_c), EC 2.7.1.48
   dCTP + Cytidine <=> CMP + H+ + dCDP  (cytosol)
   Genes: meg:DKB62_02930

20. Cytidylate Kinase (rxn28376_c), EC 2.7.4.14, 2.7.4.25
   dCMP + ATP + H+ <=> dCDP + ADP  (cytosol)
   Genes: mhw:ACT01_01365

21. 2'-Deoxycytidine diphosphate:oxidized-thioredoxin 2'-oxidoreductase (rxn30430_c), EC 1.17.4.1
   CDP + trdrd <=> H2O + dCDP + trdox  (cytosol)
   Genes: bfr:BF2693

22. Thioredoxin Reductase (Nadph) (rxn32758_c), EC 1.6.4.5, 1.8.1.9
   NADPH + H+ + trdox <=> NADP + trdrd  (cytosol)
   Genes: arf:AR1Y2_0984 or mhad:B586_16720

23. 2'-Deoxyuridine 5'-diphosphate:oxidized-thioredoxin (rxn30431_c), EC 1.17.4.1
   UDP + trdrd <=> H2O + dUDP + trdox  (cytosol)
   Genes: bfr:BF2693

24. dUTP:cytidine 5'-phosphotransferase (rxn01706_c), EC 2.7.1.48
   dUTP + Cytidine <=> CMP + H+ + dUDP  (cytosol)
   Genes: meg:DKB62_02930

25. ATP:dUMP phosphotransferase (rxn30447_c), EC 2.7.4.4, 2.7.4.9
   ATP + H+ + dUMP <=> ADP + dUDP  (cytosol)
   Genes: mhw:ACT01_03180

26. dTTP:cytidine 5'-phosphotransferase (rxn01515_c), EC 2.7.1.48
   TTP + Cytidine <=> dTDP + CMP + H+  (cytosol)
   Genes: meg:DKB62_02930

27. Thymidylate Kinase (rxn33672_c), EC 2.7.4.12, 2.7.4.13, 2.7.4.9
   ATP + H+ + dTMP <=> ADP + dTDP  (cytosol)
   Genes: mhw:ACT01_03180

28. UTP:cytidine 5'-phosphotransferase (rxn00368_c), EC 2.7.1.48
   UTP + Cytidine <=> UDP + CMP + H+  (cytosol)
   Genes: meg:DKB62_02930

29. dGTP:cytidine 5'-phosphotransferase (rxn01510_c), EC 2.7.1.48
   dGTP + Cytidine <=> CMP + H+ + dGDP  (cytosol)
   Genes: meg:DKB62_02930

30. ATP:cytidine 5'-phosphotransferase (rxn00365_c), EC 2.7.1.-, 2.7.1.213, 2.7.1.48
   ATP + Cytidine <=> ADP + CMP + H+  (cytosol)
   Genes: meg:DKB62_02930

31. GTP:cytidine 5'-phosphotransferase (rxn00369_c), EC 2.7.1.-, 2.7.1.48
   GTP + Cytidine <=> GDP + CMP + H+  (cytosol)
   Genes: meg:DKB62_02930

32. dATP:cytidine 5'-phosphotransferase (rxn01128_c), EC 2.7.1.48
   dATP + Cytidine <=> dADP + CMP + H+  (cytosol)
   Genes: meg:DKB62_02930

33. Cytosine aminohydrolase (rxn00717_c), EC 3.5.4.1
   Cytosine + H2O + H+ => Uracil + NH3  (cytosol)
   Genes: loki:Lokiarch_40350

34. Cytidylate Kinase (rxn27766_c), EC 2.7.4.14, 2.7.4.25
   ATP + CMP + H+ <=> CDP + ADP  (cytosol)
   Genes: mhw:ACT01_01365

35. Dctp Deaminase (rxn32567_c), EC 3.5.4.13
   H2O + H+ + dCTP <=> NH3 + dUTP  (cytosol)
   Genes: meg:DKB62_00075

36. Dutp Pyrophosphatase (rxn32257_c), EC 3.6.1.19, 3.6.1.23
   H2O + dUTP => PPi + 2 H+ + dUMP  (cytosol)
   Genes: meg:DKB62_11950 or mhw:ACT01_09405

37. 5,10-Methylenetetrahydrofolate:dUMP C-methyltransferase (rxn32556_c), EC 2.1.1.45
   5-10-Methylenetetrahydrofolate + dUMP => dTMP + Dihydrofolate  (cytosol)
   Genes: lbj:LBJ_0746 or med:MELS_1411

38. 5'-nucleotidase (dTMP) (rxn29955_c), EC 3.1.3.35, 3.1.3.5
   H2O + dTMP => Phosphate + Thymidine  (cytosol)
   Genes: mhw:ACT01_06730 or bpf:BpOF4_05935 or meg:DKB62_04520

39. 5'-Nucleotidase (Dump) (rxn29956_c), EC 3.1.3.5
   H2O + dUMP => Phosphate + Deoxyuridine  (cytosol)
   Genes: mhw:ACT01_06730 or bpf:BpOF4_05935 or meg:DKB62_04520

40. Udpglucose Pyrophosphohydrolase (rxn29978_c), EC 3.6.1.45, 3.6.1.8, 3.6.1.9
   H2O + UDP-glucose => 2 H+ + Glucose-1-phosphate + UMP  (cytosol)
   Genes: rir:BN877_I1508

41. 5'-Nucleotidase (Dcmp) (rxn29952_c), EC 3.1.3.-, 3.1.3.5
   H2O + dCMP => Deoxycytidine + Phosphate  (cytosol)
   Genes: mhw:ACT01_06730 or bpf:BpOF4_05935 or meg:DKB62_04520

42. CARBPSYN-RXN (rxn38060_c), EC 6.3.5.5
   H2O + 2 ATP + L-Glutamine + H2CO3 => 2 ADP + Phosphate + L-Glutamate + 2 H+ + Carbamoylphosphate  (cytosol)
   Genes: meg:DKB62_05565 or haxi:HAALTHF_04080n or med:MELS_0848

43. ASPCARBTRANS-RXN (rxn35448_c), EC 2.1.3.2
   Carbamoylphosphate + L-Aspartate => Phosphate + H+ + N-Carbamoyl-L-aspartate  (cytosol)
   Genes: mhw:ACT01_01040

44. Dihydroorotase (rxn35449_c), EC 3.5.2.3
   N-Carbamoyl-L-aspartate + H+ <=> H2O + S-Dihydroorotate  (cytosol)
   Genes: meg:DKB62_05575

45. (S)-Dihydroorotate:Nad+ Oxidoreductase (rxn01361_c), EC 1.3.1.14, 1.3.3.2
   S-Dihydroorotate + NAD <=> Orotate + NADH + H+  (cytosol)
   Genes: mhw:ACT01_09370 or abi:Aboo_0832 or tsu:Tresu_2513

46. OPRT (rxn38243_c), EC 2.4.2.10
   Orotidylic acid + PPi + H+ <=> PRPP + Orotate  (cytosol)
   Genes: meg:DKB62_05600

47. Cytidine-5'-Monophosphate Phosphohydrolase (rxn32982_c), EC 3.1.3.5, 3.1.3.91
   H2O + CMP => Phosphate + Cytidine  (cytosol)
   Genes: bpf:BpOF4_05935 or meg:DKB62_04520

48. ODCase (rxn38244_c), EC 4.1.1.23
   H+ + Orotidylic acid => CO2 + UMP  (cytosol)
   Genes: med:MELS_0842

49. CTP synthase (rxn33242_c), EC 6.3.4.2
   H2O + ATP + L-Glutamine + UTP => ADP + Phosphate + L-Glutamate + CTP + 2 H+  (cytosol)
   Genes: hhm:BN341_18130 or meg:DKB62_09375

50. CTP aminohydrolase (rxn00407_c), EC 3.5.4.13
   H2O + CTP + H+ <=> NH3 + UTP  (cytosol)
   Genes: meg:DKB62_00075

51. Utp:Ammonia Ligase (Adp-Forming) (rxn32058_c), EC 6.3.4.2
   ATP + NH3 + UTP => ADP + Phosphate + CTP + 2 H+  (cytosol)
   Genes: hhm:BN341_18130 or meg:DKB62_09375

52. Ctp Diphosphohydrolase (Diphosphate-Forming) (rxn00367_c), EC 3.6.1.-, 3.6.1.65, 3.6.1.8
   CTP + H2O => PPi + CMP + 2 H+  (cytosol)
   Genes: rir:BN877_I1508

53. Uridine triphosphate pyrophosphohydrolase (rxn00463_c), EC 3.6.1.19, 3.6.1.8
   H2O + UTP => PPi + 2 H+ + UMP  (cytosol)
   Genes: rir:BN877_I1508